L-arginine biosynthesis in Sphingomonas gellani

Class: Amino-acid biosynthesis. Proteins placed by automatic annotation (unreviewed entries).

Sub-pathway: N(2)-acetyl-L-ornithine from L-glutamate
Step 1 of 4: amino-acid N-acetyltransferase (EC 2.3.1.1); glutamate N-acetyltransferase (EC 2.3.1.35). Genes: argJ (SAMN05192583_0441, A0A1H7YWB3)
  L-glutamate + acetyl-CoA = N-acetyl-L-glutamate + CoA + H(+) [RHEA:24292]
  N(2)-acetyl-L-ornithine + L-glutamate = N-acetyl-L-glutamate + L-ornithine [RHEA:15349]
Step 2 of 4: acetylglutamate kinase (EC 2.7.2.8). Genes: argB (SAMN05192583_1511, A0A1H8C9L9)
  N-acetyl-L-glutamate + ATP = N-acetyl-L-glutamyl 5-phosphate + ADP [RHEA:14629]
Step 3 of 4: N-acetyl-gamma-glutamyl-phosphate reductase (EC 1.2.1.38). Genes: argC (SAMN05192583_0638, A0A1H7ZD33)
  N-acetyl-L-glutamate 5-semialdehyde + phosphate + NADP(+) = N-acetyl-L-glutamyl 5-phosphate + NADPH + H(+) [RHEA:21588]
Step 4 of 4: acetylornithine transaminase (EC 2.6.1.11). Genes: argD (SAMN05192583_0379, A0A1H7YU20)
  N(2)-acetyl-L-ornithine + 2-oxoglutarate = N-acetyl-L-glutamate 5-semialdehyde + L-glutamate [RHEA:18049]

Sub-pathway: carbamoyl phosphate from bicarbonate
Step 1 of 1: carbamoyl-phosphate synthase (glutamine-hydrolyzing) (EC 6.3.5.5). Genes: carA (SAMN05192583_2224, A0A1H8EL67)
  hydrogencarbonate + L-glutamine + 2 ATP + H2O = carbamoyl phosphate + L-glutamate + 2 ADP + phosphate + 2 H(+) [RHEA:18633]
  L-glutamine + H2O = L-glutamate + NH4(+) [RHEA:15889]
Step 1 of 1: carbamoyl-phosphate synthase (glutamine-hydrolyzing) (EC 6.3.5.5); carbamoyl-phosphate synthase (ammonia) (EC 6.3.4.16). Genes: carB (SAMN05192583_2222, A0A1H8EL15)
  hydrogencarbonate + L-glutamine + 2 ATP + H2O = carbamoyl phosphate + L-glutamate + 2 ADP + phosphate + 2 H(+) [RHEA:18633]
  hydrogencarbonate + NH4(+) + 2 ATP = carbamoyl phosphate + 2 ADP + phosphate + 2 H(+) [RHEA:18029]

Sub-pathway: L-arginine from L-ornithine and carbamoyl phosphate
Step 2 of 3: argininosuccinate synthase (EC 6.3.4.5). Genes: argG (SAMN05192583_1437, A0A1H8C398)
  L-citrulline + L-aspartate + ATP = 2-(N(omega)-L-arginino)succinate + AMP + diphosphate + H(+) [RHEA:10932]
Step 3 of 3: argininosuccinate lyase (EC 4.3.2.1). Genes: argH (SAMN05192583_1573, A0A1H8CG20)
  2-(N(omega)-L-arginino)succinate = fumarate + L-arginine [RHEA:24020]
